Organism: Homo sapiens
Evidence: text mining, prediction, high-throughput screens or automatic expansion of pathway diagrams; not curated as such by hand

Text-mined or predicted regulation:
- E2F4 (Transcription factor E2F4) regulates transcription of [this gene product] [HTRIdb, PAZAR, DoRothEA confidence D; PMID 17531812]
- ETS1 (Protein C-ets-1) induces transcription of [this gene product] [ARACNe-GTEx, ExTRI, PAZAR, DoRothEA confidence D; PMID 18798011]
- FOXH1 (Forkhead box protein H1) represses transcription of [this gene product] [GEREDB; PMID 11517165]
- SIX1 (Homeobox protein SIX1) induces transcription of [this gene product] [ExTRI; PMID 21056993]
- SP1 (Transcription factor Sp1) induces transcription of [this gene product] [ExTRI; PMID 15905358]
- TFAP2A (Transcription factor AP-2-alpha) induces transcription of [this gene product] [ExTRI; PMID 15905358]
- Transcription factors without a cited paper, each regulates transcription of [this gene product]: CEBPA, CTCF, EGR1, FOS, FOXA1, GATA2, GATA3, HNF4A, RUNX1, STAT1, TFAP2C, ZNF263 [PAZAR, DoRothEA confidence D]; IKZF1, SOX10, TCF7 [ReMap, DoRothEA confidence D]; STAT5B [ARACNe-GTEx, ReMap, DoRothEA confidence C]
- Phosphorylation at Ser165 by TGFBR2 [REACH; PMID 11707292, 22802914]; ZFYVE9 [NCI-PID; PMID 12134149, 14718519]; SMAD7 [NCI-PID; PMID 16571110]
- Phosphorylation at Ser172 by ZFYVE9 [NCI-PID; PMID 12134149, 14718519]; SMAD7 [NCI-PID; PMID 16571110]
- Phosphorylation at Thr176 by ZFYVE9 [NCI-PID; PMID 12134149, 14718519]; SMAD7 [NCI-PID; PMID 16571110]

Target: TGFBR1
Identifier: P36897
Protein name: TGF-beta receptor type-1